# Lipoic acid metabolism - Alicyclobacillus acidocaldarius subsp. acidocaldarius DSM 446
KEGG pathway aac00785
Organism: Alicyclobacillus acidocaldarius subsp. acidocaldarius DSM 446 (Prokaryotes > Bacteria > Bacilli > Alicyclobacillus)
Projected from a reference pathway through KEGG orthologs, so not all of it need apply to this organism.
Class: Metabolism > Metabolism of cofactors and vitamins

## Pyruvate oxidation, pyruvate => acetyl-CoA (module M00307, complete in this genome)
1. Pyruvate + Thiamin diphosphate => 2-(alpha-Hydroxyethyl)thiamine diphosphate. Pyruvate + Thiamin diphosphate <=> 2-(alpha-Hydroxyethyl)thiamine diphosphate + CO2 (R00014, EC 1.2.4.1). Catalysed by pyruvate dehydrogenase E1 component subunit alpha: Aaci_0457, Aaci_0902; pyruvate dehydrogenase E1 component subunit beta: Aaci_0456, Aaci_0903.
2. 2-(alpha-Hydroxyethyl)thiamine diphosphate + Enzyme N6-(lipoyl)lysine <=> [Dihydrolipoyllysine-residue acetyltransferase] S-acetyldihydrolipoyllysine + Thiamin diphosphate (R03270, EC 1.2.4.1). Catalysed by pyruvate dehydrogenase E1 component subunit alpha: Aaci_0457, Aaci_0902; pyruvate dehydrogenase E1 component subunit beta: Aaci_0456, Aaci_0903.
3. [Dihydrolipoyllysine-residue acetyltransferase] S-acetyldihydrolipoyllysine => Acetyl-CoA + Enzyme N6-(dihydrolipoyl)lysine. Acetyl-CoA + Enzyme N6-(dihydrolipoyl)lysine <=> CoA + [Dihydrolipoyllysine-residue acetyltransferase] S-acetyldihydrolipoyllysine (R02569, EC 2.3.1.12). Catalysed by pyruvate dehydrogenase E2 component (dihydrolipoyllysine-residue acetyltransferase): Aaci_0455.
* Alternative to steps 1-3: Pyruvate => Acetyl-CoA. Pyruvate + CoA + NAD+ <=> Acetyl-CoA + CO2 + NADH + H+ (R00209, EC 1.2.1.104). Catalysed by pyruvate dehydrogenase E1 component subunit alpha: Aaci_0457, Aaci_0902; pyruvate dehydrogenase E1 component subunit beta: Aaci_0456, Aaci_0903; dihydrolipoyl dehydrogenase: Aaci_0454; pyruvate dehydrogenase E2 component (dihydrolipoyllysine-residue acetyltransferase): Aaci_0455.
4. Enzyme N6-(dihydrolipoyl)lysine <=> Enzyme N6-(lipoyl)lysine. Enzyme N6-(dihydrolipoyl)lysine + NAD+ <=> Enzyme N6-(lipoyl)lysine + NADH + H+ (R07618, EC 1.8.1.4). Catalysed by dihydrolipoyl dehydrogenase: Aaci_0454.

## Lipoic acid biosynthesis, plants and bacteria, octanoyl-ACP => dihydrolipoyl-E2/H (module M00881, complete in this genome)
1. Octanoyl-[acp] => [Lipoyl-carrier protein E2]-N6-octanoyl-L-lysine. Octanoyl-[acp] + Lipoyl-carrier protein E2 <=> [Lipoyl-carrier protein E2]-N6-octanoyl-L-lysine + Acyl-carrier protein (R12427, EC 2.3.1.181). Catalysed by lipoyl(octanoyl) transferase: Aaci_1756.
2. [Lipoyl-carrier protein E2]-N6-octanoyl-L-lysine => Enzyme N6-(dihydrolipoyl)lysine. [Lipoyl-carrier protein E2]-N6-octanoyl-L-lysine + [Fe-S] cluster scaffold protein carrying a [4Fe-4S]2+ cluster + 2 S-Adenosyl-L-methionine + 2 Reduced [2Fe-2S] ferredoxin + 8 H+ <=> Enzyme N6-(dihydrolipoyl)lysine + [Fe-S] cluster scaffold protein + 2 Hydrogen sulfide + 4 Fe2+ + 2 L-Methionine + 2 5'-Deoxyadenosine + 2 Oxidized [2Fe-2S] ferredoxin (R12423, EC 2.8.1.8). Catalysed by lipoyl synthase: Aaci_1757.
3. From the substrate of step 1: Octanoyl-[acp] => [Glycine cleavage system H]-N6-octanoyl-L-lysine. Octanoyl-[acp] + Glycine cleavage system H <=> [Glycine cleavage system H]-N6-octanoyl-L-lysine + Acyl-carrier protein (R12428, EC 2.3.1.181). Catalysed by lipoyl(octanoyl) transferase: Aaci_1756.
4. [Glycine cleavage system H]-N6-octanoyl-L-lysine => Dihydrolipoylprotein. [Glycine cleavage system H]-N6-octanoyl-L-lysine + [Fe-S] cluster scaffold protein carrying a [4Fe-4S]2+ cluster + 2 S-Adenosyl-L-methionine + 2 Reduced [2Fe-2S] ferredoxin + 8 H+ <=> Dihydrolipoylprotein + [Fe-S] cluster scaffold protein + 2 Hydrogen sulfide + 4 Fe2+ + 2 L-Methionine + 2 5'-Deoxyadenosine + 2 Oxidized [2Fe-2S] ferredoxin (R12424, EC 2.8.1.8). Catalysed by lipoyl synthase: Aaci_1757.

## Glycine cleavage system (module M00621, complete in this genome)
1. Glycine + Lipoylprotein <=> [Protein]-S8-aminomethyldihydrolipoyllysine + CO2 (R03425, EC 1.4.4.2). Catalysed by glycine cleavage system P protein (glycine dehydrogenase) subunit 1: Aaci_1799; glycine cleavage system P protein (glycine dehydrogenase) subunit 2: Aaci_1798.
2. [Protein]-S8-aminomethyldihydrolipoyllysine + Tetrahydrofolate <=> Dihydrolipoylprotein + 5,10-Methylenetetrahydrofolate + Ammonia (R04125, EC 2.1.2.10). Catalysed by glycine cleavage system T protein (aminomethyltransferase): Aaci_1800.
3. Dihydrolipoylprotein <=> Lipoylprotein. Dihydrolipoylprotein + NAD+ <=> Lipoylprotein + NADH + H+ (R03815, EC 1.8.1.4). Catalysed by dihydrolipoyl dehydrogenase: Aaci_0454.
4. From the substrate of step 2: Glycine + Tetrahydrofolate => Ammonia + 5,10-Methylenetetrahydrofolate. Glycine + Tetrahydrofolate + NAD+ <=> 5,10-Methylenetetrahydrofolate + Ammonia + CO2 + NADH + H+ (R01221, EC 1.4.1.27). Catalysed by glycine cleavage system P protein (glycine dehydrogenase) subunit 1: Aaci_1799; glycine cleavage system P protein (glycine dehydrogenase) subunit 2: Aaci_1798; dihydrolipoyl dehydrogenase: Aaci_0454; glycine cleavage system T protein (aminomethyltransferase): Aaci_1800; glycine cleavage system H protein: Aaci_1698.

## Further reactions
* Dihydrolipoylprotein => Enzyme N6-(dihydrolipoyl)lysine. Dihydrolipoylprotein + Lipoyl-carrier protein E2 <=> Glycine cleavage system H + Enzyme N6-(dihydrolipoyl)lysine (R12432, EC 2.3.1.204). Catalysed by lipoyl-[GcvH]:protein N-lipoyltransferase: Aaci_2266.
* Links Enzyme N6-(dihydrolipoyl)lysine + 2-Methylpropanoyl-CoA and [Dihydrolipoyllysine-residue (2-methylpropanoyl)transferase] S-(2-methylpropanoyl)dihydrolipoyllysine. 2-Methylpropanoyl-CoA + Enzyme N6-(dihydrolipoyl)lysine <=> CoA + [Dihydrolipoyllysine-residue (2-methylpropanoyl)transferase] S-(2-methylpropanoyl)dihydrolipoyllysine (R02662, EC 2.3.1.168). Catalysed by 2-oxoisovalerate dehydrogenase E2 component (dihydrolipoyl transacylase): Aaci_0827.
* Links Enzyme N6-(dihydrolipoyl)lysine + (S)-2-Methylbutanoyl-CoA and [Dihydrolipoyllysine-residue (2-methylpropanoyl)transferase] S-(2-methylbutanoyl)dihydrolipoyllysine. (S)-2-Methylbutanoyl-CoA + Enzyme N6-(dihydrolipoyl)lysine <=> CoA + [Dihydrolipoyllysine-residue (2-methylpropanoyl)transferase] S-(2-methylbutanoyl)dihydrolipoyllysine (R03174, EC 2.3.1.168). Catalysed by 2-oxoisovalerate dehydrogenase E2 component (dihydrolipoyl transacylase): Aaci_0827.
* Links Enzyme N6-(dihydrolipoyl)lysine + 3-Methylbutanoyl-CoA and [Dihydrolipoyllysine-residue (2-methylpropanoyl)transferase] S-(3-methylbutanoyl)dihydrolipoyllysine. 3-Methylbutanoyl-CoA + Enzyme N6-(dihydrolipoyl)lysine <=> CoA + [Dihydrolipoyllysine-residue (2-methylpropanoyl)transferase] S-(3-methylbutanoyl)dihydrolipoyllysine (R04097, EC 2.3.1.168). Catalysed by 2-oxoisovalerate dehydrogenase E2 component (dihydrolipoyl transacylase): Aaci_0827.
* 2-Oxoglutarate + Thiamin diphosphate => 3-Carboxy-1-hydroxypropyl-ThPP. 2-Oxoglutarate + Thiamin diphosphate <=> 3-Carboxy-1-hydroxypropyl-ThPP + CO2 (R00621, EC 1.2.4.2). Catalysed by 2-oxoglutarate dehydrogenase E1 component: Aaci_2144.
* 3-Carboxy-1-hydroxypropyl-ThPP + Enzyme N6-(lipoyl)lysine <=> [Dihydrolipoyllysine-residue succinyltransferase] S-succinyldihydrolipoyllysine + Thiamin diphosphate (R03316, EC 1.2.4.2). Catalysed by 2-oxoglutarate dehydrogenase E1 component: Aaci_2144.
* Links Thiamin diphosphate + 3-Methyl-2-oxobutanoic acid and 2-Methyl-1-hydroxypropyl-ThPP. 3-Methyl-2-oxobutanoic acid + Thiamin diphosphate <=> 2-Methyl-1-hydroxypropyl-ThPP + CO2 (R07599, EC 1.2.4.4). Catalysed by 2-oxoisovalerate dehydrogenase E1 component subunit alpha: Aaci_0825; 2-oxoisovalerate dehydrogenase E1 component subunit beta: Aaci_0826.
* Links 2-Methyl-1-hydroxypropyl-ThPP + Enzyme N6-(lipoyl)lysine and Thiamin diphosphate + [Dihydrolipoyllysine-residue (2-methylpropanoyl)transferase] S-(2-methylpropanoyl)dihydrolipoyllysine. 2-Methyl-1-hydroxypropyl-ThPP + Enzyme N6-(lipoyl)lysine <=> [Dihydrolipoyllysine-residue (2-methylpropanoyl)transferase] S-(2-methylpropanoyl)dihydrolipoyllysine + Thiamin diphosphate (R07600, EC 1.2.4.4). Catalysed by 2-oxoisovalerate dehydrogenase E1 component subunit alpha: Aaci_0825; 2-oxoisovalerate dehydrogenase E1 component subunit beta: Aaci_0826.
* Links Thiamin diphosphate + 4-Methyl-2-oxopentanoate and 3-Methyl-1-hydroxybutyl-ThPP. 4-Methyl-2-oxopentanoate + Thiamin diphosphate <=> 3-Methyl-1-hydroxybutyl-ThPP + CO2 (R07601, EC 1.2.4.4). Catalysed by 2-oxoisovalerate dehydrogenase E1 component subunit alpha: Aaci_0825; 2-oxoisovalerate dehydrogenase E1 component subunit beta: Aaci_0826.
* Links 3-Methyl-1-hydroxybutyl-ThPP + Enzyme N6-(lipoyl)lysine and Thiamin diphosphate + [Dihydrolipoyllysine-residue (2-methylpropanoyl)transferase] S-(3-methylbutanoyl)dihydrolipoyllysine. 3-Methyl-1-hydroxybutyl-ThPP + Enzyme N6-(lipoyl)lysine <=> [Dihydrolipoyllysine-residue (2-methylpropanoyl)transferase] S-(3-methylbutanoyl)dihydrolipoyllysine + Thiamin diphosphate (R07602, EC 1.2.4.4). Catalysed by 2-oxoisovalerate dehydrogenase E1 component subunit alpha: Aaci_0825; 2-oxoisovalerate dehydrogenase E1 component subunit beta: Aaci_0826.
* Links Thiamin diphosphate + (S)-3-Methyl-2-oxopentanoic acid and 2-Methyl-1-hydroxybutyl-ThPP. (S)-3-Methyl-2-oxopentanoic acid + Thiamin diphosphate <=> 2-Methyl-1-hydroxybutyl-ThPP + CO2 (R07603, EC 1.2.4.4). Catalysed by 2-oxoisovalerate dehydrogenase E1 component subunit alpha: Aaci_0825; 2-oxoisovalerate dehydrogenase E1 component subunit beta: Aaci_0826.
* Links 2-Methyl-1-hydroxybutyl-ThPP + Enzyme N6-(lipoyl)lysine and Thiamin diphosphate + [Dihydrolipoyllysine-residue (2-methylpropanoyl)transferase] S-(2-methylbutanoyl)dihydrolipoyllysine. 2-Methyl-1-hydroxybutyl-ThPP + Enzyme N6-(lipoyl)lysine <=> [Dihydrolipoyllysine-residue (2-methylpropanoyl)transferase] S-(2-methylbutanoyl)dihydrolipoyllysine + Thiamin diphosphate (R07604, EC 1.2.4.4). Catalysed by 2-oxoisovalerate dehydrogenase E1 component subunit alpha: Aaci_0825; 2-oxoisovalerate dehydrogenase E1 component subunit beta: Aaci_0826.
* [Dihydrolipoyllysine-residue succinyltransferase] S-glutaryldihydrolipoyllysine => Enzyme N6-(dihydrolipoyl)lysine + Glutaryl-CoA. Glutaryl-CoA + Enzyme N6-(dihydrolipoyl)lysine <=> CoA + [Dihydrolipoyllysine-residue succinyltransferase] S-glutaryldihydrolipoyllysine (R02571, EC 2.3.1.61). Catalysed by 2-oxoglutarate dehydrogenase E2 component (dihydrolipoamide succinyltransferase): Aaci_2143.
* [Dihydrolipoyllysine-residue succinyltransferase] S-succinyldihydrolipoyllysine => Succinyl-CoA + Enzyme N6-(dihydrolipoyl)lysine. Succinyl-CoA + Enzyme N6-(dihydrolipoyl)lysine <=> CoA + [Dihydrolipoyllysine-residue succinyltransferase] S-succinyldihydrolipoyllysine (R02570, EC 2.3.1.61). Catalysed by 2-oxoglutarate dehydrogenase E2 component (dihydrolipoamide succinyltransferase): Aaci_2143.

## Modules complete in this genome
* Glycine cleavage system (M00621)
* Pyruvate oxidation, pyruvate => acetyl-CoA (M00307)
* Lipoic acid biosynthesis, plants and bacteria, octanoyl-ACP => dihydrolipoyl-E2/H (M00881)
